MapMan bin: Secondary metabolism > phenolics > flavonoid biosynthesis > flavanones > chalcone isomerase
Species: Carpinus fangiana
Database: MapMan bin assignment (PLAZA 5.0)
Identifier: 9.2.2.3.1
Parent bin: Secondary metabolism > phenolics > flavonoid biosynthesis > flavanones

Genes assigned to this bin (1):
- Cfa001554
